Selenocompound metabolism - Dickeya aquatica
KEGG pathway daq00450
Organism: Dickeya aquatica (Prokaryotes > Bacteria > Enterobacteria > Dickeya)
The steps and any description are KEGG's general ones. This genome's genes are matched to them by orthology.
Class: Metabolism > Metabolism of other amino acids

[Reactions]
  L-Selenocysteine => L-Alanine + Hydrogen selenide. L-Selenocysteine + Reduced acceptor <=> Hydrogen selenide + L-Alanine + Acceptor (R03599, EC 4.4.1.16). Catalysed by cysteine desulfurase / selenocysteine lyase: DAQ1742_02331.
  Selenate => Adenylyl selenate. ATP + Selenate <=> Diphosphate + Adenylyl selenate (R04929, EC 2.7.7.4). Catalysed by sulfate adenylyltransferase subunit 1: cysN (DAQ1742_03532); sulfate adenylyltransferase subunit 2: cysD (DAQ1742_03533).
  Se-Methyl-L-selenocysteine => Methaneselenol. Se-Methyl-L-selenocysteine + H2O <=> Pyruvate + Ammonia + Methaneselenol (R09366, EC 4.4.1.1). Catalysed by cystathionine gamma-lyase: DAQ1742_02410.
  L-Selenocysteine => L-Selenocystathionine. O-Phosphorylhomoserine + L-Selenocysteine <=> L-Selenocystathionine + Orthophosphate (R04944, EC 2.5.1.48). Catalysed by cystathionine gamma-synthase: metB (DAQ1742_04290).
  L-Selenocystathionine => Selenohomocysteine. L-Selenocystathionine + H2O <=> Selenohomocysteine + Ammonia + Pyruvate (R04941, EC 4.4.1.13). Catalysed by cysteine-S-conjugate beta-lyase: metC (DAQ1742_00435).
  Selenohomocysteine => L-Selenomethionine. Selenohomocysteine + 5-Methyltetrahydropteroyltri-L-glutamate <=> L-Selenomethionine + Tetrahydropteroyltri-L-glutamate (R09365, EC 2.1.1.13, 2.1.1.14). Catalysed by 5-methyltetrahydrofolate--homocysteine methyltransferase: metH (DAQ1742_04000); 5-methyltetrahydropteroyltriglutamate--homocysteine methyltransferase: DAQ1742_02516, DAQ1742_03266, metE (DAQ1742_00243).
  L-Selenomethionine => Methaneselenol. L-Selenomethionine + H2O <=> Methaneselenol + Ammonia + 2-Oxobutanoate (R04770, EC 4.4.1.1). Catalysed by cystathionine gamma-lyase: DAQ1742_02410.
  L-Selenomethionine => Selenomethionyl-tRNA(Met). ATP + L-Selenomethionine + tRNA(Met) <=> AMP + Diphosphate + Selenomethionyl-tRNA(Met) (R04773, EC 6.1.1.10). Catalysed by methionyl-tRNA synthetase: metG (DAQ1742_02936), metG (DAQ1742_00822).
  L-Selenocysteine => L-Selenocystathionine. O-Succinyl-L-homoserine + L-Selenocysteine <=> L-Selenocystathionine + Succinate (R04946, EC 2.5.1.48). Catalysed by cystathionine gamma-synthase: metB.
  Selenite => Hydrogen selenide. Hydrogen selenide + 3 NADP+ + 3 H2O <=> Selenite + 3 NADPH + 5 H+ (R03596, EC 1.8.1.9). Catalysed by thioredoxin reductase (NADPH): trxB (DAQ1742_02064).
  Methylselenic acid => Methaneselenol. 2 NADPH + 2 H+ + Methylselenic acid <=> 2 NADP+ + 2 H2O + Methaneselenol (R09372, EC 1.8.1.9). Catalysed by thioredoxin reductase (NADPH): trxB.

[Compounds on the reference map, across all species]
Protein; L-Alanine; Hydrogen selenide; Dimethyl selenide; Selenophosphoric acid; L-Selenomethionine; Selenomethionyl-tRNA(Met); Selenite; Adenylyl selenate; L-Selenocysteine; Se-Methyl-L-selenocysteine; Se-Methylselenomethionine; gamma-Glutamyl-Se-methylselenocysteine; Selenate; Selenohomocysteine; L-Selenocystathionine; Methaneselenol; L-Seryl-tRNA(Sec); L-Selenocysteinyl-tRNA(Sec); O-Phosphoseryl-tRNA(Sec); Selenodiglutathione; Glutathioselenol; Trimethylselenonium; 1-Methylseleno-N-acetyl-D-galactosamine; Methylselenic acid; Methylselenopyruvate; Methylselenocysteine Se-oxide
